# Ribosome - Eublepharis macularius (Leopard gecko) (part 2 of 2)
KEGG pathway emc03010
Organism: Eublepharis macularius (Leopard gecko) (Eukaryotes > Animals > Reptiles > Squamata)
Genes are placed on KEGG's reference pathway by orthology. The organism may not use every step.

Genes
- 129346798: large subunit 28S/25S ribosomal RNA [K01982]
- 129346804: large subunit 28S/25S ribosomal RNA [K01982]
- 129346805: large subunit 28S/25S ribosomal RNA [K01982]
- 129346807: large subunit 28S/25S ribosomal RNA [K01982]
- 129346808: large subunit 28S/25S ribosomal RNA [K01982]
- 129346809: large subunit 28S/25S ribosomal RNA [K01982]
- 129346811: large subunit 28S/25S ribosomal RNA [K01982]
- 129346813: large subunit 28S/25S ribosomal RNA [K01982]
- 129346853: large subunit 28S/25S ribosomal RNA [K01982]
- 129346854: large subunit 28S/25S ribosomal RNA [K01982]
- 129346855: large subunit 28S/25S ribosomal RNA [K01982]
- 129346856: large subunit 28S/25S ribosomal RNA [K01982]
- 129346857: large subunit 28S/25S ribosomal RNA [K01982]
- 129346858: large subunit 28S/25S ribosomal RNA [K01982]
- 129346860: large subunit 28S/25S ribosomal RNA [K01982]
- 129346862: large subunit 28S/25S ribosomal RNA [K01982]
- 129346863: large subunit 28S/25S ribosomal RNA [K01982]
- 129346864: large subunit 28S/25S ribosomal RNA [K01982]
- 129346865: large subunit 28S/25S ribosomal RNA [K01982]
- 129346896: large subunit 28S/25S ribosomal RNA [K01982]
- 129346907: large subunit 28S/25S ribosomal RNA [K01982]
- 129346911: large subunit 28S/25S ribosomal RNA [K01982]
- 129346912: large subunit 28S/25S ribosomal RNA [K01982]
- 129346914: large subunit 28S/25S ribosomal RNA [K01982]
- 129346915: large subunit 28S/25S ribosomal RNA [K01982]
- 129346916: large subunit 28S/25S ribosomal RNA [K01982]
- 129346917: large subunit 28S/25S ribosomal RNA [K01982]
- 129346918: large subunit 28S/25S ribosomal RNA [K01982]
- 129346919: large subunit 28S/25S ribosomal RNA [K01982]
- 129346920: large subunit 28S/25S ribosomal RNA [K01982]
- 129346921: large subunit 28S/25S ribosomal RNA [K01982]
- 129346922: large subunit 28S/25S ribosomal RNA [K01982]
- 129346923: large subunit 28S/25S ribosomal RNA [K01982]
- 129346928: large subunit 28S/25S ribosomal RNA [K01982]
- 129346938: large subunit 28S/25S ribosomal RNA [K01982]
- 129346947: large subunit 28S/25S ribosomal RNA [K01982]
- 129346948: large subunit 28S/25S ribosomal RNA [K01982]
- 129346949: large subunit 28S/25S ribosomal RNA [K01982]
- 129346950: large subunit 28S/25S ribosomal RNA [K01982]
- 129346951: large subunit 28S/25S ribosomal RNA [K01982]
- 129346952: large subunit 28S/25S ribosomal RNA [K01982]
- 129346954: large subunit 28S/25S ribosomal RNA [K01982]
- 129346955: large subunit 28S/25S ribosomal RNA [K01982]
- 129346956: large subunit 28S/25S ribosomal RNA [K01982]
- 129346957: large subunit 28S/25S ribosomal RNA [K01982]
- 129346958: large subunit 28S/25S ribosomal RNA [K01982]
- 129346960: large subunit 28S/25S ribosomal RNA [K01982]
- 129346971: large subunit 28S/25S ribosomal RNA [K01982]
- 129346979: large subunit 28S/25S ribosomal RNA [K01982]
- 129346980: large subunit 28S/25S ribosomal RNA [K01982]
- 129346981: large subunit 28S/25S ribosomal RNA [K01982]
- 129346982: large subunit 28S/25S ribosomal RNA [K01982]
- 129346983: large subunit 28S/25S ribosomal RNA [K01982]
- 129346984: large subunit 28S/25S ribosomal RNA [K01982]
- 129346985: large subunit 28S/25S ribosomal RNA [K01982]
- 129346987: large subunit 28S/25S ribosomal RNA [K01982]
- 129346988: large subunit 28S/25S ribosomal RNA [K01982]
- 129346989: large subunit 28S/25S ribosomal RNA [K01982]
- 129346993: large subunit 28S/25S ribosomal RNA [K01982]
- 129347004: large subunit 28S/25S ribosomal RNA [K01982]
- 129347009: large subunit 28S/25S ribosomal RNA [K01982]
- 129347010: large subunit 28S/25S ribosomal RNA [K01982]
- 129347011: large subunit 28S/25S ribosomal RNA [K01982]
- 129347012: large subunit 28S/25S ribosomal RNA [K01982]
- 129347013: large subunit 28S/25S ribosomal RNA [K01982]
- 129347014: large subunit 28S/25S ribosomal RNA [K01982]
- 129347015: large subunit 28S/25S ribosomal RNA [K01982]
- 129347016: large subunit 28S/25S ribosomal RNA [K01982]
- 129347018: large subunit 28S/25S ribosomal RNA [K01982]
- 129347025: large subunit 28S/25S ribosomal RNA [K01982]
- 129347033: large subunit 28S/25S ribosomal RNA [K01982]
- 129347034: large subunit 28S/25S ribosomal RNA [K01982]
- 129347035: large subunit 28S/25S ribosomal RNA [K01982]
- 129347036: large subunit 28S/25S ribosomal RNA [K01982]
- 129347038: large subunit 28S/25S ribosomal RNA [K01982]
- 129347039: large subunit 28S/25S ribosomal RNA [K01982]
- 129347047: large subunit 28S/25S ribosomal RNA [K01982]
- 129347053: large subunit 28S/25S ribosomal RNA [K01982]
- 129347054: large subunit 28S/25S ribosomal RNA [K01982]
- 129347055: large subunit 28S/25S ribosomal RNA [K01982]
- 129347057: large subunit 28S/25S ribosomal RNA [K01982]
- 129347058: large subunit 28S/25S ribosomal RNA [K01982]
- 129347059: large subunit 28S/25S ribosomal RNA [K01982]
- 129347069: large subunit 28S/25S ribosomal RNA [K01982]
- 129347071: large subunit 28S/25S ribosomal RNA [K01982]
- 129347072: large subunit 28S/25S ribosomal RNA [K01982]
- 129347073: large subunit 28S/25S ribosomal RNA [K01982]
- 129347074: large subunit 28S/25S ribosomal RNA [K01982]
- 129347076: large subunit 28S/25S ribosomal RNA [K01982]
- 129347080: large subunit 28S/25S ribosomal RNA [K01982]
- 129347087: large subunit 28S/25S ribosomal RNA [K01982]
- 129347088: large subunit 28S/25S ribosomal RNA [K01982]
- 129347089: large subunit 28S/25S ribosomal RNA [K01982]
- 129347090: large subunit 28S/25S ribosomal RNA [K01982]
- 129347091: large subunit 28S/25S ribosomal RNA [K01982]
- 129347092: large subunit 28S/25S ribosomal RNA [K01982]
- 129347100: large subunit 28S/25S ribosomal RNA [K01982]
- 129347102: large subunit 28S/25S ribosomal RNA [K01982]
- 129347103: large subunit 28S/25S ribosomal RNA [K01982]
- 129347104: large subunit 28S/25S ribosomal RNA [K01982]
- 129347111: large subunit 28S/25S ribosomal RNA [K01982]
- 129347112: large subunit 28S/25S ribosomal RNA [K01982]
- 129347113: large subunit 28S/25S ribosomal RNA [K01982]
- 129347114: large subunit 28S/25S ribosomal RNA [K01982]
- 129347120: large subunit 28S/25S ribosomal RNA [K01982]
- 129347121: large subunit 28S/25S ribosomal RNA [K01982]
- 129347122: large subunit 28S/25S ribosomal RNA [K01982]
- 129347124: large subunit 28S/25S ribosomal RNA [K01982]
- 129347129: large subunit 28S/25S ribosomal RNA [K01982]
- 129347130: large subunit 28S/25S ribosomal RNA [K01982]
- 129347134: large subunit 28S/25S ribosomal RNA [K01982]
- 129347135: large subunit 28S/25S ribosomal RNA [K01982]
- 129347139: large subunit 28S/25S ribosomal RNA [K01982]
- 129347146: large subunit 28S/25S ribosomal RNA [K01982]
- 129347157: large subunit 28S/25S ribosomal RNA [K01982]
- 129347168: large subunit 28S/25S ribosomal RNA [K01982]
- 129347179: large subunit 28S/25S ribosomal RNA [K01982]
- 129347184: large subunit 28S/25S ribosomal RNA [K01982]
- 129347185: large subunit 28S/25S ribosomal RNA [K01982]
- 129347186: large subunit 28S/25S ribosomal RNA [K01982]
- 129347188: large subunit 28S/25S ribosomal RNA [K01982]
- 129347189: large subunit 28S/25S ribosomal RNA [K01982]
- 129347190: large subunit 28S/25S ribosomal RNA [K01982]
- 129347191: large subunit 28S/25S ribosomal RNA [K01982]
- 129347192: large subunit 28S/25S ribosomal RNA [K01982]
- 129347193: large subunit 28S/25S ribosomal RNA [K01982]
- 129347194: large subunit 28S/25S ribosomal RNA [K01982]
- 129347195: large subunit 28S/25S ribosomal RNA [K01982]
- 129347196: large subunit 28S/25S ribosomal RNA [K01982]
- 129347197: large subunit 28S/25S ribosomal RNA [K01982]
- 129347198: large subunit 28S/25S ribosomal RNA [K01982]
- 129347199: large subunit 28S/25S ribosomal RNA [K01982]
- 129347200: large subunit 28S/25S ribosomal RNA [K01982]
- 129347201: large subunit 28S/25S ribosomal RNA [K01982]
- 129347202: large subunit 28S/25S ribosomal RNA [K01982]
- 129347204: large subunit 28S/25S ribosomal RNA [K01982]
- 129347205: large subunit 28S/25S ribosomal RNA [K01982]
- 129347206: large subunit 28S/25S ribosomal RNA [K01982]
- 129347207: large subunit 28S/25S ribosomal RNA [K01982]
- 129347208: large subunit 28S/25S ribosomal RNA [K01982]
- 129347209: large subunit 28S/25S ribosomal RNA [K01982]
- 129347210: large subunit 28S/25S ribosomal RNA [K01982]
- 129347211: large subunit 28S/25S ribosomal RNA [K01982]
- 129347212: large subunit 28S/25S ribosomal RNA [K01982]
- 129347213: large subunit 28S/25S ribosomal RNA [K01982]
- 129331477: large subunit 5.8S ribosomal RNA [K01986]
- 129331484: 5.8S ribosomal RNA [K01986]
- 129331489: 5.8S ribosomal RNA [K01986]
- 129331502: 5.8S ribosomal RNA [K01986]
- 129331504: 5.8S ribosomal RNA [K01986]
- 129345103: 5.8S ribosomal RNA [K01986]
- 129345352: 5.8S ribosomal RNA [K01986]
- 129345376: 5.8S ribosomal RNA [K01986]
- 129345446: 5.8S ribosomal RNA [K01986]
- 129345588: 5.8S ribosomal RNA [K01986]
- 129345606: 5.8S ribosomal RNA [K01986]
- 129345638: 5.8S ribosomal RNA [K01986]
- 129345702: 5.8S ribosomal RNA [K01986]
- 129346732: 5.8S ribosomal RNA [K01986]
- 129346742: 5.8S ribosomal RNA [K01986]
- 129346803: 5.8S ribosomal RNA [K01986]
- 129346819: 5.8S ribosomal RNA [K01986]
- 129346836: 5.8S ribosomal RNA [K01986]
- 129346848: 5.8S ribosomal RNA [K01986]
- 129346859: 5.8S ribosomal RNA [K01986]
- 129346897: 5.8S ribosomal RNA [K01986]
- 129346913: 5.8S ribosomal RNA [K01986]
- 129346991: 5.8S ribosomal RNA [K01986]
- 129347026: 5.8S ribosomal RNA [K01986]
- 129347182: 5.8S ribosomal RNA [K01986]
- MRPL1 (129336792): large subunit ribosomal protein L1 [K02863]
- MRPL10 (129339038): large subunit ribosomal protein L10 [K02864]
- RPL10A (129330608): large subunit ribosomal protein L10Ae [K02865]
- RPL10 (129346166): 60S ribosomal protein L10 [K02866]
- 129346362: 60S ribosomal protein L10 isoform X1 [K02866]
- MRPL11 (129338254): large subunit ribosomal protein L11 [K02867]
- RPL11 (129343476): large subunit ribosomal protein L11e [K02868]
- 129337674: large subunit ribosomal protein L12e [K02870]
- RPL12 (129342643): large subunit ribosomal protein L12e [K02870]
- RPL13A (129340641): large subunit ribosomal protein L13Ae [K02872]
- 129336735: large subunit ribosomal protein L13e [K02873]
- RPL13 (129344213): large subunit ribosomal protein L13e [K02873]
- MRPL14 (129328568): large subunit ribosomal protein L14 [K02874]
- RPL14 (129338016): large subunit ribosomal protein L14e [K02875]
- MRPL15 (129333168): large subunit ribosomal protein L15 [K02876]
- RPL15 (129337905): large subunit ribosomal protein L15e [K02877]
- MRPL16 (129323360): large subunit ribosomal protein L16 [K02878]
- MRPL17 (129334665): large subunit ribosomal protein L17 [K02879]
- 129324423: large subunit ribosomal protein L17e [K02880]
- RPL17 (129334902): large subunit ribosomal protein L17e [K02880]
- MRPL18 (129343470): large subunit ribosomal protein L18 [K02881]
- RPL18A (129336263): large subunit ribosomal protein L18Ae [K02882]
- 129337581: large subunit ribosomal protein L18Ae [K02882]
- RPL18 (129340342): large subunit ribosomal protein L18e [K02883]
- RPL19 (129340703): large subunit ribosomal protein L19e [K02885]
- MRPL2 (129323417): large subunit ribosomal protein L2 [K02886]
- MRPL20 (129344786): large subunit ribosomal protein L20 [K02887]
- MRPL21 (129323333): large subunit ribosomal protein L21 [K02888]
- 129325532: large subunit ribosomal protein L21e [K02889]
- RPL21 (129326619): large subunit ribosomal protein L21e [K02889]
- MRPL22 (129326914): large subunit ribosomal protein L22 [K02890]
- 129328993: large subunit ribosomal protein L22e [K02891]
- RPL22L1 (129332265): large subunit ribosomal protein L22e [K02891]
- RPL22 (129344395): large subunit ribosomal protein L22e [K02891]
- MRPL23 (129325201): large subunit ribosomal protein L23 [K02892]
- RPL23A (129344430): large subunit ribosomal protein L23Ae [K02893]
- RPL23 (129339007): large subunit ribosomal protein L23e [K02894]
- MRPL24 (129343212): large subunit ribosomal protein L24 [K02895]
- RPL24 (129326796): large subunit ribosomal protein L24e [K02896]
- RSL24D1 (129345826): large subunit ribosomal protein L24e [K02896]
- RPL26 (129328930): large subunit ribosomal protein L26e [K02898]
- RPL26L1 (129329196): large subunit ribosomal protein L26e [K02898]
- MRPL27 (129327424): large subunit ribosomal protein L27 [K02899]
- RPL27A (129330503): large subunit ribosomal protein L27Ae [K02900]
- RPL27 (129338813): large subunit ribosomal protein L27e [K02901]
- MRPL28 (129339024): large subunit ribosomal protein L28 [K02902]
- RPL28 (129338909): large subunit ribosomal protein L28e [K02903]
- MRPL3 (129338055): large subunit ribosomal protein L3 [K02906]
- MRPL30 (129326685): large subunit ribosomal protein L30 [K02907]
- RPL30 (129334124): large subunit ribosomal protein L30e [K02908]
- RPL31 (129325572): large subunit ribosomal protein L31e [K02910]
- MRPL32 (129337762): large subunit ribosomal protein L32 [K02911]
- RPL32 (129329353): large subunit ribosomal protein L32e [K02912]
- 129342493: large subunit ribosomal protein L32e [K02912]
- MRPL33 (129329309): large subunit ribosomal protein L33 [K02913]
- MRPL34 (129330938): large subunit ribosomal protein L34 [K02914]
- RPL34 (129336924): large subunit ribosomal protein L34e [K02915]
- 129337536: large subunit ribosomal protein L34e [K02915]
- MRPL35 (129340066): large subunit ribosomal protein L35 [K02916]
- 129326122: large subunit ribosomal protein L35Ae [K02917]
- RPL35A (129331657): large subunit ribosomal protein L35Ae [K02917]
- RPL35 (129341813): large subunit ribosomal protein L35e [K02918]
- RPL36 (129331103): large subunit ribosomal protein L36e [K02920]
- 129337080: large subunit ribosomal protein L36e [K02920]
- RPL37A (129325074): large subunit ribosomal protein L37Ae [K02921]
- RPL37 (129335029): large subunit ribosomal protein L37e [K02922]
- RPL38 (129329308): large subunit ribosomal protein L38e [K02923]
- 129337504: 60S ribosomal protein L39-like [K02924]
- RPL3 (129335653): large subunit ribosomal protein L3e [K02925]
- RPL3L (129338860): large subunit ribosomal protein L3e [K02925]
- MRPL4 (129346380): large subunit ribosomal protein L4 [K02926]
- 129324729: ubiquitin-60S ribosomal protein L40-like [K02927]
- UBA52 (129330250): ubiquitin-60S ribosomal protein L40 [K02927]
- 129336144: ubiquitin [K02927]
- 129336628: ubiquitin-like [K02927]
- RPL36A (129341270): large subunit ribosomal protein L44e [K02929]
- RPL4 (129345441): large subunit ribosomal protein L4e [K02930]
- RPL6 (129341657): large subunit ribosomal protein L6e [K02934]
- MRPL12 (129328535): large subunit ribosomal protein L7/L12 [K02935]
- RPL7A (129342451): large subunit ribosomal protein L7Ae [K02936]
- RPL7 (129334062): large subunit ribosomal protein L7e [K02937]
- RPL8 (129325624): large subunit ribosomal protein L8e [K02938]
- MRPL9 (129330282): large subunit ribosomal protein L9 [K02939]
- RPL9 (129336720): large subunit ribosomal protein L9e [K02940]
- 129338639: large subunit ribosomal protein L9e [K02940]
- RPLP0 (129341483): large subunit ribosomal protein LP0 [K02941]
- 129334123: 60S acidic ribosomal protein P1 [K02942]
- RPLP2 (129324782): large subunit ribosomal protein LP2 [K02943]
- 129334959: large subunit ribosomal protein LP2 [K02943]
- RPS10 (129330246): 40S ribosomal protein S10 [K02947]
- 129342435: 40S ribosomal protein S10-like [K02947]
- MRPS11 (129345184): small subunit ribosomal protein S11 [K02948]
- RPS11 (129325818): small subunit ribosomal protein S11e [K02949]
- 129333952: small subunit ribosomal protein S11e [K02949]
- MRPS12 (129337821): small subunit ribosomal protein S12 [K02950]
- RPS12 (129334282): 40S ribosomal protein S12 [K02951]
- 129344188: 40S ribosomal protein S12-like [K02951]
- RPS13 (129325091): small subunit ribosomal protein S13e [K02953]
- MRPS14 (129331256): small subunit ribosomal protein S14 [K02954]
- RPS14 (129329219): small subunit ribosomal protein S14e [K02955]
- MRPS15 (129343313): small subunit ribosomal protein S15 [K02956]
- 129323439: small subunit ribosomal protein S15Ae [K02957]
- RPS15A (129338797): small subunit ribosomal protein S15Ae [K02957]
- RPS15 (129331423): small subunit ribosomal protein S15e [K02958]
- MRPS16 (129344683): small subunit ribosomal protein S16 [K02959]
- RPS16 (129335267): small subunit ribosomal protein S16e [K02960]
- MRPS17 (129344410): small subunit ribosomal protein S17 [K02961]
- RPS17 (129345857): small subunit ribosomal protein S17e [K02962]
- MRPS18C (129337021): small subunit ribosomal protein S18 [K02963]
- MRPS18A (129342537): small subunit ribosomal protein S18 [K02963]
- RPS18 (129328050): small subunit ribosomal protein S18e [K02964]
- RPS19 (129343616): small subunit ribosomal protein S19e [K02966]
- MRPS2 (129342144): small subunit ribosomal protein S2 [K02967]
- RPS20 (129333407): small subunit ribosomal protein S20e [K02969]
- MRPS21 (129336700): small subunit ribosomal protein S21 [K02970]
- RPS21 (129330663): small subunit ribosomal protein S21e [K02971]
- RPS23 (129334585): small subunit ribosomal protein S23e [K02973]
- RPS24 (129332818): small subunit ribosomal protein S24e [K02974]
- RPS26 (129346261): small subunit ribosomal protein S26e [K02976]
- RPS27A (129340044): ubiquitin-40S ribosomal protein S27a [K02977]
- 129336293: 40S ribosomal protein S28-like [K02979]
- 129340325: 40S ribosomal protein S28-like [K02979]
- 129323635: 40S ribosomal protein S29 [K02980]
- RPS2 (129338397): small subunit ribosomal protein S2e [K02981]
- 129323804: FAU ubiquitin-like and ribosomal protein S30 [K02983]
- FAU (129337390): FAU ubiquitin-like and ribosomal protein S30 [K02983]
- 129341581: LOW QUALITY PROTEIN: FAU ubiquitin-like and ribosomal protein S30 [K02983]
- RPS3A (129336704): small subunit ribosomal protein S3Ae [K02984]
- RPS3 (129326061): small subunit ribosomal protein S3e [K02985]
- 129332070: small subunit ribosomal protein S3e [K02985]
- RPS4X (129341297): small subunit ribosomal protein S4e [K02987]
- MRPS5 (129332108): small subunit ribosomal protein S5 [K02988]
- RPS5 (129329324): small subunit ribosomal protein S5e [K02989]
- MRPS6 (129325546): small subunit ribosomal protein S6 [K02990]
- RPS6 (129334423): 40S ribosomal protein S6 [K02991]
- MRPS7 (129328424): small subunit ribosomal protein S7 [K02992]
- RPS7 (129332181): small subunit ribosomal protein S7e [K02993]
- 129334376: small subunit ribosomal protein S7e [K02993]
- RPS8 (129330856): small subunit ribosomal protein S8e [K02995]
- MRPS9 (129325879): small subunit ribosomal protein S9 [K02996]
- RPS9 (129340507): small subunit ribosomal protein S9e [K02997]
- RPSA (129337872): small subunit ribosomal protein SAe [K02998]
- RACK1 (129329226): receptor of activated protein C kinase 1 [K14753]
- MRPL58 (129328284): peptidyl-tRNA hydrolase ICT1, mitochondrial [K15033; EC 3.1.1.29]
- 129331995: peptidyl-tRNA hydrolase ICT1, mitochondrial-like [K15033; EC 3.1.1.29]
- AURKAIP1 (129344780): aurora kinase A-interacting protein [K16830]
- MRPS22 (129331823): small subunit ribosomal protein S22 [K17401]
- MRPS23 (129345075): small subunit ribosomal protein S23 [K17402]
- MRPS24 (129341826): small subunit ribosomal protein S24 [K17403]
- MRPS25 (129327363): small subunit ribosomal protein S25 [K17404]
- MRPS26 (129336746): small subunit ribosomal protein S26 [K17405]
- MRPS27 (129334582): small subunit ribosomal protein S27 [K17406]
- DAP3 (129339504): small subunit ribosomal protein S29 [K17408]
- MRPS30 (129334511): small subunit ribosomal protein S30 [K17409]
- MRPS31 (129341728): small subunit ribosomal protein S31 [K17410]
- MRPS33 (129336077): small subunit ribosomal protein S33 [K17411]
- 129344450: small subunit ribosomal protein S33 [K17411]
- MRPS34 (129340211): small subunit ribosomal protein S34 [K17412]
- MRPS35 (129344197): small subunit ribosomal protein S35 [K17413]
- KGD4 (129335196): small subunit ribosomal protein S36 [K17414]
- MRPL37 (129330594): large subunit ribosomal protein L37 [K17418]
- MRPL38 (129328320): large subunit ribosomal protein L38 [K17419]
- MRPL39 (129325964): large subunit ribosomal protein L39 [K17420]
- MRPL41 (129342443): large subunit ribosomal protein L41 [K17422]
- MRPL42 (129336302): large subunit ribosomal protein L42 [K17423]
- MRPL43 (129332115): large subunit ribosomal protein L43 [K17424]
- MRPL44 (129332277): large subunit ribosomal protein L44 [K17425; EC 3.1.26.-]
- MRPL46 (129345529): large subunit ribosomal protein L46 [K17427]
- MRPL47 (129332340): large subunit ribosomal protein L47 [K17428]
- MRPL48 (129326184): large subunit ribosomal protein L48 [K17429]
- MRPL49 (129337366): large subunit ribosomal protein L49 [K17430]
- MRPL50 (129334812): large subunit ribosomal protein L50 [K17431]
- MRPL51 (129345658): large subunit ribosomal protein L51 [K17432]
- MRPL52 (129340323): large subunit ribosomal protein L52 [K17433]
- MRPL54 (129331045): large subunit ribosomal protein L54 [K17435]
- MRPL55 (129337600): large subunit ribosomal protein L55 [K17436]
- PTCD3 (129338737): pentatricopeptide repeat domain-containing protein 3 (small subunit ribosomal protein S39) [K17659]
- BW219_gr02 (30861805): mitochondrial 12S ribosomal RNA [K26191]
- BW219_gr01 (30861807): mitochondrial 16S ribosomal RNA [K26192]
